Clusters of the STRING functional association network
Organism: Glycine max
Each line gives the genes, then the name.

LOC100815943, I1JHF2_SOYBN, I1KNH4_SOYBN, I1KUG8_SOYBN, I1KZL9_SOYBN, I1LLN3_SOYBN, I1MFL2_SOYBN, I1MZX6_SOYBN, I1N5B5_SOYBN, K7M821_SOYBN -> 6-phosphofructo-2-kinase, and Phosphomannose isomerase type I, C-terminal domain
I1KNH4_SOYBN, I1KUG8_SOYBN, I1LLN3_SOYBN, I1MZX6_SOYBN, I1N5B5_SOYBN -> 6-phosphofructo-2-kinase, and Phosphomannose isomerase type I, C-terminal domain
LOC100815943, I1JHF2_SOYBN, I1KZL9_SOYBN, I1MFL2_SOYBN, K7M821_SOYBN -> 6-phosphofructo-2-kinase, and Phosphomannose isomerase type I, C-terminal domain
A0A0R0GRI6, A0A0R0IR73, A0A0R0JLD5, LOC100808790, I1JA95_SOYBN, I1KIY3_SOYBN, I1KM19_SOYBN, I1LGQ1_SOYBN, I1LWR7_SOYBN, I1MU00_SOYBN -> Mixed, incl. Ribosomal protein S30, and Ribosomal_S19e
A0A0R0JE85, A0A0R0KQV8, A0A0R0L0W7, K7LN01_SOYBN, K7N4I4_SOYBN -> Mixed, incl. Phosphoglucomutase, and Phosphoglucose isomerase, SIS domain 1
LOC100799034, LOC100793462, A0A0R0ILP0, A0A0R0IPN1, LOC100820082, A0A0R0K2D9, A0A0R0K737, A0A0R0LIA9, G6PDH, I1J630_SOYBN, I1JEH1_SOYBN, I1JR33_SOYBN, I1JYL3_SOYBN, I1KAY3_SOYBN, I1KPH6_SOYBN, I1KWM7_SOYBN, I1MAJ4_SOYBN, I1MTW0_SOYBN, GND, I1N508_SOYBN, I1N7G1_SOYBN, I1NBP5_SOYBN, K7L7R7_SOYBN, K7L7Z2_SOYBN, K7L9K7_SOYBN, K7LBJ2_SOYBN, K7LPA3_SOYBN, K7LXX3_SOYBN, K7M7D7_SOYBN, K7MRW8_SOYBN, K7MS05_SOYBN -> Mixed, incl. Pentose-phosphate shunt, oxidative branch, and Gluconokinase activity
LOC100799034, LOC100793462, A0A0R0IPN1, LOC100820082, A0A0R0K737, G6PDH, I1J630_SOYBN, I1JEH1_SOYBN, I1JR33_SOYBN, I1JYL3_SOYBN, I1KAY3_SOYBN, I1KPH6_SOYBN, I1KWM7_SOYBN, I1MAJ4_SOYBN, GND, I1N508_SOYBN, I1N7G1_SOYBN, I1NBP5_SOYBN, K7L7R7_SOYBN, K7M7D7_SOYBN, K7MRW8_SOYBN -> Pentose-phosphate shunt, oxidative branch, and Carbohydrate kinase, thermoresistant glucokinase
LOC100799034, A0A0R0IPN1, LOC100820082, G6PDH, I1J630_SOYBN, I1JEH1_SOYBN, I1JYL3_SOYBN, I1KAY3_SOYBN, I1KPH6_SOYBN, I1KWM7_SOYBN, GND, I1N508_SOYBN, I1NBP5_SOYBN, K7L7R7_SOYBN, K7MRW8_SOYBN -> Pentose-phosphate shunt, oxidative branch, and Carbohydrate kinase, thermoresistant glucokinase
LOC100799034, LOC100820082, I1J630_SOYBN, I1KAY3_SOYBN, I1KWM7_SOYBN, I1NBP5_SOYBN, K7L7R7_SOYBN, K7MRW8_SOYBN -> D-gluconate catabolic process, and 6-Phosphogluconolactonase
A0A0R0JLD5, I1JA95_SOYBN, I1KM19_SOYBN, I1LGQ1_SOYBN, I1LWR7_SOYBN -> Mixed, incl. Ribosomal protein S30, and Ribosomal_S19e
A0A0R0K2D9, A0A0R0LIA9, I1MTW0_SOYBN, K7L7Z2_SOYBN, K7LBJ2_SOYBN, K7LPA3_SOYBN, K7LXX3_SOYBN, K7MS05_SOYBN -> Mixed, incl. Transketolase family, and Ribose 5-phosphate isomerase, type A
A0A0R0G4G2, A0A0R0GCP9, A0A0R0GVA0, A0A0R0H5D4, A0A0R0H5R3, A0A0R0HVD4, A0A0R0LBU0, I1KDY2_SOYBN, I1KRY5_SOYBN, I1M7Y2_SOYBN, K7K1X1_SOYBN, K7L4A2_SOYBN -> Mixed, incl. Fructose 1,6-bisphosphate metabolic process, and glyceraldehyde-3-phosphate dehydrogenase (NADP+) (phosphorylating) activity
A0A0R0GVA0, A0A0R0H5D4, A0A0R0H5R3, A0A0R0HVD4, I1KDY2_SOYBN, I1M7Y2_SOYBN, K7K1X1_SOYBN -> Mixed, incl. Sedoheptulose-bisphosphatase activity, and glyceraldehyde-3-phosphate dehydrogenase (NADP+) (phosphorylating) activity
A0A0R0G4G2, A0A0R0GCP9, A0A0R0LBU0, I1KRY5_SOYBN, K7L4A2_SOYBN -> Mixed, incl. Transketolase, pyrimidine binding domain, and Transaldolase type 2
A0A0R0GQU9, A0A0R0HFF3, A0A0R0JYI4, A0A368UHG1, A0A368UHX5, I1NC74_SOYBN, K7K8W2_SOYBN, K7K8W8_SOYBN, K7LJ29_SOYBN, K7M5X1_SOYBN, K7MCD6_SOYBN, K7MRX3_SOYBN -> diphosphate-fructose-6-phosphate 1-phosphotransferase activity, and DhaK domain
A0A0R0HFF3, A0A368UHG1, A0A368UHX5, I1NC74_SOYBN, K7LJ29_SOYBN, K7MCD6_SOYBN -> Mixed, incl. DhaK domain, and Cupin domain
A0A0R0EGP0, A0A0R0FIH0, A0A0R0FV32, LOC100796266, A0A0R0G0N7, A0A0R0HC29, LOC102661752, LOC100815377, C6TNV4_SOYBN, I1J574_SOYBN, I1J8V9_SOYBN, I1JC43_SOYBN, I1JCQ7_SOYBN, I1JDR2_SOYBN, I1JJ62_SOYBN, I1JJB5_SOYBN, I1JR22_SOYBN, I1KMR0_SOYBN, I1L0Q9_SOYBN, I1L8G3_SOYBN, I1LHR7_SOYBN, I1LU53_SOYBN, I1LYN0_SOYBN, I1M442_SOYBN, I1M6P8_SOYBN, I1M6V7_SOYBN, I1MGE7_SOYBN, I1MGG7_SOYBN, I1MJH5_SOYBN, I1MQH3_SOYBN, I1MRQ9_SOYBN, I1NF12_SOYBN, K7K1Z3_SOYBN, K7K2Y6_SOYBN, K7KPX4_SOYBN, K7L5J4_SOYBN, K7L723_SOYBN, K7LBM2_SOYBN, K7LQM4_SOYBN, K7MSJ6_SOYBN, K7MVB9_SOYBN, K7MZR8_SOYBN, K7N4G1_SOYBN -> Mixed, incl. Succinyl-CoA synthetase-like, and Succinate dehydrogenase (ubiquinone) activity
A0A0R0FIH0, A0A0R0FV32, LOC100796266, A0A0R0G0N7, LOC102661752, LOC100815377, C6TNV4_SOYBN, I1J574_SOYBN, I1J8V9_SOYBN, I1JC43_SOYBN, I1JCQ7_SOYBN, I1JDR2_SOYBN, I1JJ62_SOYBN, I1JJB5_SOYBN, I1JR22_SOYBN, I1KMR0_SOYBN, I1L8G3_SOYBN, I1LHR7_SOYBN, I1LU53_SOYBN, I1LYN0_SOYBN, I1M442_SOYBN, I1M6P8_SOYBN, I1M6V7_SOYBN, I1MGE7_SOYBN, I1MGG7_SOYBN, I1MJH5_SOYBN, I1MQH3_SOYBN, I1MRQ9_SOYBN, I1NF12_SOYBN, K7K2Y6_SOYBN, K7KPX4_SOYBN, K7L5J4_SOYBN, K7L723_SOYBN, K7LBM2_SOYBN, K7LQM4_SOYBN, K7MSJ6_SOYBN, K7MVB9_SOYBN, K7MZR8_SOYBN -> Mixed, incl. Succinyl-CoA synthetase-like, and Succinate dehydrogenase (ubiquinone) activity
A0A0R0FV32, A0A0R0G0N7, LOC102661752, LOC100815377, C6TNV4_SOYBN, I1J8V9_SOYBN, I1JCQ7_SOYBN, I1JDR2_SOYBN, I1JJB5_SOYBN, I1L8G3_SOYBN, I1LHR7_SOYBN, I1LYN0_SOYBN, I1M6P8_SOYBN, I1MGG7_SOYBN, I1MQH3_SOYBN, I1NF12_SOYBN, K7K2Y6_SOYBN, K7KPX4_SOYBN, K7L5J4_SOYBN, K7LQM4_SOYBN, K7MSJ6_SOYBN, K7MVB9_SOYBN -> Succinate dehydrogenase (ubiquinone) activity, and succinate-CoA ligase activity
LOC102661752, LOC100815377, C6TNV4_SOYBN, I1J8V9_SOYBN, I1JCQ7_SOYBN, I1JDR2_SOYBN, I1JJB5_SOYBN, I1L8G3_SOYBN, I1LHR7_SOYBN, I1LYN0_SOYBN, I1M6P8_SOYBN, I1MGG7_SOYBN, I1MQH3_SOYBN, I1NF12_SOYBN, K7LQM4_SOYBN, K7MVB9_SOYBN -> Tricarboxylic acid cycle enzyme complex, and Succinate dehydrogenase (ubiquinone) activity
LOC102661752, LOC100815377, C6TNV4_SOYBN, I1J8V9_SOYBN, I1JCQ7_SOYBN, I1LYN0_SOYBN -> Succinate dehydrogenase (ubiquinone) activity, and succinate-CoA ligase complex
I1JDR2_SOYBN, I1JJB5_SOYBN, I1L8G3_SOYBN, I1M6P8_SOYBN, I1MGG7_SOYBN, I1MQH3_SOYBN, I1NF12_SOYBN, K7MVB9_SOYBN -> Oxoglutarate dehydrogenase complex, and succinate-CoA ligase complex
LOC100796266, I1J574_SOYBN, I1JC43_SOYBN, I1JR22_SOYBN, I1KMR0_SOYBN, I1M442_SOYBN, I1M6V7_SOYBN, I1MGE7_SOYBN, I1MJH5_SOYBN, I1MRQ9_SOYBN, K7L723_SOYBN, K7LBM2_SOYBN -> ATP citrate synthase activity
LOC100796266, I1J574_SOYBN, I1JR22_SOYBN, I1MGE7_SOYBN, I1MJH5_SOYBN, I1MRQ9_SOYBN -> ATP citrate synthase activity
LOC547792, A0A0R0JRB0, LOC547813, C6T857_SOYBN, I1J7M6_SOYBN, I1J8H1_SOYBN, I1J9W9_SOYBN, I1JCB1_SOYBN, I1K0W4_SOYBN, I1K1I6_SOYBN, I1K8F4_SOYBN, I1KHJ4_SOYBN, I1KTQ4_SOYBN, I1L903_SOYBN, I1LI93_SOYBN, I1LZ93_SOYBN, I1M643_SOYBN, I1MJH1_SOYBN, ALAAT1, I1MMY0_SOYBN, AAT, IDH1 -> Isocitrate metabolic process, and Aspartate/other aminotransferase
C6T857_SOYBN, I1J8H1_SOYBN, I1JCB1_SOYBN, I1K1I6_SOYBN, I1KTQ4_SOYBN, I1L903_SOYBN, I1LI93_SOYBN, I1LZ93_SOYBN, I1M643_SOYBN, I1MJH1_SOYBN, I1MMY0_SOYBN, IDH1 -> Isocitrate metabolic process
C6T857_SOYBN, I1JCB1_SOYBN, I1L903_SOYBN, I1LI93_SOYBN, I1LZ93_SOYBN, I1M643_SOYBN, IDH1 -> Isocitrate dehydrogenase NAD-dependent, and Isocitrate dehydrogenase NADP-dependent
C6SWA5_SOYBN, C6SWG3_SOYBN, C6SZ22_SOYBN, C6T530_SOYBN, RSSA_SOYBN -> Mixed, incl. Ribosomal protein S8, and Ribosomal protein S19A/S15e
LOC547792, A0A0R0JRB0, LOC547813, I1J7M6_SOYBN, I1J9W9_SOYBN, I1KHJ4_SOYBN, ALAAT1, AAT -> Aspartate/other aminotransferase, and L-lactate dehydrogenase
LOC100800280, LOC100817175, A0A0R0EY07, LOC100787512, LOC100805134, A0A0R0GCN7, A0A0R0I3F1, A0A0R0I683, LOC100776242, A0A0R0JR05, A0A0R0L906, LOC100810836, C6T827_SOYBN, C6TGA9_SOYBN, E5RPJ6_SOYBN, I1JBV5_SOYBN, I1JJD2_SOYBN, I1JM18_SOYBN, I1JYZ2_SOYBN, I1KAH2_SOYBN, I1KH71_SOYBN, I1KHP5_SOYBN, I1KMS8_SOYBN, I1KRU1_SOYBN, I1KXM1_SOYBN, I1LD65_SOYBN, I1M6N5_SOYBN, I1M8Z1_SOYBN, I1MJX0_SOYBN, I1MKC6_SOYBN, I1MRK4_SOYBN, I1MRP6_SOYBN, I1MRV6_SOYBN, PDK3, I1N1B9_SOYBN, I1NCR0_SOYBN, I1NFH4_SOYBN, I1NHB5_SOYBN, K7K1M5_SOYBN, K7K8B5_SOYBN, K7KH56_SOYBN, K7KLG0_SOYBN, K7LM27_SOYBN, K7LM94_SOYBN, K7LZ86_SOYBN, K7MRS5_SOYBN, K7MSE2_SOYBN, K7MVM2_SOYBN, K7MXI5_SOYBN, O81413_SOYBN, GR, FLBR, Q6PP98_SOYBN, Q6PP99_SOYBN -> Signaling by Retinoic Acid, and Dihydrolipoyl dehydrogenase complex
LOC100800280, LOC100817175, A0A0R0EY07, LOC100787512, LOC100805134, A0A0R0I3F1, A0A0R0I683, LOC100776242, A0A0R0JR05, A0A0R0L906, LOC100810836, C6T827_SOYBN, C6TGA9_SOYBN, E5RPJ6_SOYBN, I1JBV5_SOYBN, I1JJD2_SOYBN, I1JM18_SOYBN, I1JYZ2_SOYBN, I1KAH2_SOYBN, I1KH71_SOYBN, I1KHP5_SOYBN, I1KMS8_SOYBN, I1KRU1_SOYBN, I1KXM1_SOYBN, I1LD65_SOYBN, I1M6N5_SOYBN, I1M8Z1_SOYBN, I1MJX0_SOYBN, I1MKC6_SOYBN, I1MRK4_SOYBN, I1MRP6_SOYBN, I1MRV6_SOYBN, I1N1B9_SOYBN, I1NCR0_SOYBN, I1NFH4_SOYBN, I1NHB5_SOYBN, K7K1M5_SOYBN, K7K8B5_SOYBN, K7KH56_SOYBN, K7KLG0_SOYBN, K7LM27_SOYBN, K7LM94_SOYBN, K7MRS5_SOYBN, K7MSE2_SOYBN, K7MVM2_SOYBN, K7MXI5_SOYBN, O81413_SOYBN, GR, FLBR -> acetyl-CoA biosynthetic process from pyruvate, and Dihydrolipoyl dehydrogenase complex
LOC100800280, LOC100787512, A0A0R0I3F1, A0A0R0I683, LOC100776242, A0A0R0JR05, LOC100810836, C6T827_SOYBN, C6TGA9_SOYBN, E5RPJ6_SOYBN, I1JBV5_SOYBN, I1JJD2_SOYBN, I1JM18_SOYBN, I1JYZ2_SOYBN, I1KAH2_SOYBN, I1KH71_SOYBN, I1KHP5_SOYBN, I1KMS8_SOYBN, I1KRU1_SOYBN, I1KXM1_SOYBN, I1LD65_SOYBN, I1M6N5_SOYBN, I1M8Z1_SOYBN, I1MJX0_SOYBN, I1MKC6_SOYBN, I1MRK4_SOYBN, I1MRP6_SOYBN, I1MRV6_SOYBN, I1N1B9_SOYBN, I1NCR0_SOYBN, I1NFH4_SOYBN, I1NHB5_SOYBN, K7K1M5_SOYBN, K7KH56_SOYBN, K7KLG0_SOYBN, K7LM27_SOYBN, K7LM94_SOYBN, K7MSE2_SOYBN, K7MVM2_SOYBN, K7MXI5_SOYBN, O81413_SOYBN, GR, FLBR -> acetyl-CoA biosynthetic process from pyruvate, and Dihydrolipoyl dehydrogenase complex
LOC100800280, LOC100787512, A0A0R0I3F1, A0A0R0I683, LOC100776242, LOC100810836, C6T827_SOYBN, C6TGA9_SOYBN, E5RPJ6_SOYBN, I1JBV5_SOYBN, I1JJD2_SOYBN, I1JM18_SOYBN, I1JYZ2_SOYBN, I1KAH2_SOYBN, I1KH71_SOYBN, I1KHP5_SOYBN, I1KMS8_SOYBN, I1KRU1_SOYBN, I1KXM1_SOYBN, I1LD65_SOYBN, I1M6N5_SOYBN, I1M8Z1_SOYBN, I1MJX0_SOYBN, I1MKC6_SOYBN, I1MRK4_SOYBN, I1MRP6_SOYBN, I1MRV6_SOYBN, I1N1B9_SOYBN, I1NCR0_SOYBN, I1NFH4_SOYBN, I1NHB5_SOYBN, K7KH56_SOYBN, K7KLG0_SOYBN, K7LM27_SOYBN, K7LM94_SOYBN, K7MSE2_SOYBN, O81413_SOYBN, FLBR -> acetyl-CoA biosynthetic process from pyruvate, and Dihydrolipoyl dehydrogenase complex
LOC100800280, LOC100787512, A0A0R0I3F1, A0A0R0I683, LOC100810836, C6T827_SOYBN, I1JBV5_SOYBN, I1JJD2_SOYBN, I1KH71_SOYBN, I1KHP5_SOYBN, I1KMS8_SOYBN, I1KRU1_SOYBN, I1KXM1_SOYBN, I1LD65_SOYBN, I1M6N5_SOYBN, I1M8Z1_SOYBN, I1MJX0_SOYBN, I1MKC6_SOYBN, I1MRV6_SOYBN, I1NCR0_SOYBN, K7KH56_SOYBN, O81413_SOYBN -> acetyl-CoA biosynthetic process from pyruvate, and Dihydrolipoyllysine-residue acetyltransferase component of pyruvate dehydrogenase complex
LOC100800280, A0A0R0I683, LOC100810836, C6T827_SOYBN, I1JBV5_SOYBN, I1KHP5_SOYBN, I1KMS8_SOYBN, I1KRU1_SOYBN, I1M6N5_SOYBN, I1M8Z1_SOYBN, I1MJX0_SOYBN, I1MKC6_SOYBN, I1MRV6_SOYBN, I1NCR0_SOYBN, O81413_SOYBN -> acetyl-CoA biosynthetic process from pyruvate
LOC100800280, A0A0R0I683, C6T827_SOYBN, I1JBV5_SOYBN, I1KMS8_SOYBN, I1KRU1_SOYBN, I1NCR0_SOYBN, O81413_SOYBN -> acetyl-CoA biosynthetic process from pyruvate
LOC100776242, C6TGA9_SOYBN, I1JM18_SOYBN, I1JYZ2_SOYBN, I1KAH2_SOYBN, I1MRK4_SOYBN, I1NFH4_SOYBN, K7KLG0_SOYBN, K7LM27_SOYBN, K7LM94_SOYBN, K7MSE2_SOYBN, FLBR -> Mitochondrial tricarboxylic acid cycle enzyme complex, and Dihydrolipoyllysine-residue (2-methylpropanoyl)transferase activity
LOC100776242, C6TGA9_SOYBN, I1JM18_SOYBN, I1JYZ2_SOYBN, I1KAH2_SOYBN, I1MRK4_SOYBN, K7KLG0_SOYBN -> Mitochondrial tricarboxylic acid cycle enzyme complex, and Dihydrolipoyllysine-residue (2-methylpropanoyl)transferase activity
A0A0R0KPE1, C6SXI6_SOYBN, I1KAA3_SOYBN, I1KPE7_SOYBN, I1KVL0_SOYBN, I1KYF8_SOYBN, I1L4B6_SOYBN, I1LGB7_SOYBN, K7MMR3_SOYBN, RPS11 -> Mixed, incl. Ribosomal protein S12e, and Ribosomal protein S5, eukaryotic/archaeal
A0A0R0HL24, LOC100782567, LOC547963, LOC100810850, PK3, ICL1-2, C6T9Y0_SOYBN, C6T9Z5_SOYBN, C6TGD9_SOYBN, C6TM03_SOYBN, H2D5S3_SOYBN, I1J4J6_SOYBN, I1JBJ2_SOYBN, I1JKC3_SOYBN, I1JMI9_SOYBN, I1JZP0_SOYBN, I1K089_SOYBN, I1K5Y5_SOYBN, I1KDM8_SOYBN, I1KIF0_SOYBN, I1KMC2_SOYBN, I1KQU5_SOYBN, I1KV22_SOYBN, I1KY39_SOYBN, I1L6N5_SOYBN, I1L964_SOYBN, I1LCQ1_SOYBN, I1LDJ1_SOYBN, I1LH25_SOYBN, I1LRQ4_SOYBN, ICL, I1LXZ7_SOYBN, I1M3L8_SOYBN, I1M5G8_SOYBN, I1MCU4_SOYBN, I1MJI9_SOYBN, I1MM08_SOYBN, MS, I1MUM8_SOYBN, I1MUZ7_SOYBN, I1MV22_SOYBN, I1N3M2_SOYBN, I1N5R9_SOYBN, I1N5S0_SOYBN, I1NH00_SOYBN, K7K4T0_SOYBN, K7KIY2_SOYBN, K7KTZ6_SOYBN, K7KYB1_SOYBN, K7LGW1_SOYBN, K7MR36_SOYBN, PPC1, PPC16, GmPEPC7, Mdh1 -> Malate metabolic process, and Pyruvate/Phosphoenolpyruvate kinase-like domain superfamily
